Glycogen biosynthesis in Mycobacterium paraffinicum

Class: Glycan biosynthesis. Proteins placed by automatic annotation (unreviewed entries).

Member: glucose-1-phosphate adenylyltransferase (EC 2.7.7.27). Genes: glgC (BRW65_28030, A0A1Q4HCS6)
  alpha-D-glucose 1-phosphate + ATP + H(+) = ADP-alpha-D-glucose + diphosphate [RHEA:12120]
Member: maltokinase (EC 2.7.1.175). Genes: BRW65_23635 (A0A1Q4HNM1)
  D-maltose + ATP = alpha-maltose 1-phosphate + ADP + H(+) [RHEA:31915]
Member: starch synthase (maltosyl-transferring) (EC 2.4.99.16). Genes: glgE (BRW65_12500, A0A1Q4HUT5)
  alpha-maltose 1-phosphate + [(1->4)-alpha-D-glucosyl](n) = [(1->4)-alpha-D-glucosyl](n+2) + phosphate [RHEA:42692]
Other members. Genes: glgB (BRW65_12495, A0A1Q4HUT6)
